Bacterial secretion system - Ruminococcus torques
KEGG pathway rto03070
Organism: Ruminococcus torques (Prokaryotes > Bacteria > Clostridia > Mediterraneibacter)
Genes are placed on KEGG's reference pathway by orthology. The organism may not use every step.
Class: Environmental Information Processing > Membrane transport

[Genes]
  RTO_07410: protein translocase subunit secF/protein translocase subunit secD [K12257]
  RTO_14580: protein translocase subunit secE/sec61 gamma [K03073]
  RTO_10470: protein translocase, SecG subunit [K03075]
  RTO_09690: protein translocase subunit secY/sec61 alpha [K03076]
  RTO_20040: preprotein translocase, YajC subunit [K03210]
  RTO_02510: membrane protein insertase, YidC/Oxa1 family, C-terminal domain [K03217]
  RTO_25610: protein translocase subunit secA [K03070; EC 7.4.2.8]
  RTO_17750: signal recognition particle-docking protein FtsY [K03110]
  RTO_24580: signal recognition particle protein [K03106; EC 3.6.5.4]
  RTO_00630: Type IV secretory pathway, VirD4 components [K03205; EC 7.4.2.8]
  RTO_02030: Type IV secretory pathway, VirD4 components [K03205; EC 7.4.2.8]
  RTO_21130: Type IV secretory pathway, VirD4 components [K03205; EC 7.4.2.8]
  RTO_30750: Type IV secretory pathway, VirD4 components [K03205; EC 7.4.2.8]
